# External stimuli response > salinity > SOS (Salt Overly Sensitive) signalling pathway > regulatory factor (SOS5)

Organism: Tripterygium wilfordii
Source: MapMan bin assignment (PLAZA 5.0)

Genes assigned to this bin (3):
- TWI31G1202
- TWI75G0139
- TWI79G0909

Identifier: 26.6.1.4
Parent bin: External stimuli response > salinity > SOS (Salt Overly Sensitive) signalling pathway
